D-alanine biosynthesis in Lentilactobacillus sunkii DSM 19904

Class: Amino-acid biosynthesis. Proteins placed by automatic annotation (unreviewed entries).

Sub-pathway: D-alanine from L-alanine
Step 1 of 1: alanine racemase (EC 5.1.1.1). Genes: FD17_GL000609 (A0A0R1L7D6)
  L-alanine = D-alanine [RHEA:20249]
